MapMan bin: Cell cycle organisation > organelle division > plastid division > FtsZ ring placement > assembly factor (ARC3)
Species: Cenchrus purpureus
Database: MapMan bin assignment (PLAZA 5.0)
Identifier: 13.6.1.2.4
Parent bin: Cell cycle organisation > organelle division > plastid division > FtsZ ring placement

Genes assigned to this bin (2):
- GWHGAORA007287
- GWHGAORA048548
